# One carbon pool by folate - Bacillus xiamenensis
KEGG pathway bxi00670
Organism: Bacillus xiamenensis (Prokaryotes > Bacteria > Bacilli > Bacillus)
The steps and any description are KEGG's general ones. This genome's genes are matched to them by orthology.
Class: Metabolism > Metabolism of cofactors and vitamins

[C1-unit interconversion, prokaryotes (module M00140, complete in this genome)]
1. Tetrahydrofolate <=> 5,10-Methylenetetrahydrofolate. 5,10-Methylenetetrahydrofolate + Glycine + H2O <=> Tetrahydrofolate + L-Serine (R00945, EC 2.1.2.1). Catalysed by glycine hydroxymethyltransferase: BK049_10215.
2. 5,10-Methylenetetrahydrofolate <=> 5,10-Methenyltetrahydrofolate. 5,10-Methylenetetrahydrofolate + NADP+ <=> 5,10-Methenyltetrahydrofolate + NADPH (R01220, EC 1.5.1.5). Catalysed by methylenetetrahydrofolate dehydrogenase (NADP+) / methenyltetrahydrofolate cyclohydrolase: BK049_16110.
3. 5,10-Methenyltetrahydrofolate <=> 10-Formyltetrahydrofolate. 5,10-Methenyltetrahydrofolate + H2O <=> 10-Formyltetrahydrofolate + H+ (R01655, EC 3.5.4.9). Catalysed by methylenetetrahydrofolate dehydrogenase (NADP+) / methenyltetrahydrofolate cyclohydrolase: BK049_16110.
4. 10-Formyltetrahydrofolate <=> Tetrahydrofolate. Tetrahydrofolate + Formate + ATP <=> ADP + Orthophosphate + 10-Formyltetrahydrofolate (R00943, EC 6.3.4.3). Catalysed by formate--tetrahydrofolate ligase: BK049_17300.

[Betaine biosynthesis, choline => betaine (module M00555, complete in this genome)]
1. Choline => Betaine aldehyde. Choline + NAD+ <=> Betaine aldehyde + NADH + H+ (R08557, EC 1.1.1.1). Catalysed by choline dehydrogenase: BK049_13255. Alternatively: Choline + NADP+ <=> Betaine aldehyde + NADPH + H+ (R08558, EC 1.1.1.1). Catalysed by choline dehydrogenase: BK049_13255.
2. Betaine aldehyde => Betaine. Betaine aldehyde + NAD+ + H2O <=> Betaine + NADH + 2 H+ (R02565, EC 1.2.1.8). Catalysed by betaine-aldehyde dehydrogenase: BK049_13250. Alternatively: Betaine aldehyde + NADP+ + H2O <=> Betaine + NADPH + 2 H+ (R02566, EC 1.2.1.8). Catalysed by betaine-aldehyde dehydrogenase: BK049_13250.

[Further reactions]
  L-Cystathionine => L-Cysteine. L-Cystathionine + H2O <=> L-Cysteine + Ammonia + 2-Oxobutanoate (R01001, EC 4.4.1.1). Catalysed by cystathionine gamma-lyase / homocysteine desulfhydrase: BK049_15170.
  L-Methionine => S-Adenosyl-L-methionine. Orthophosphate + Diphosphate + S-Adenosyl-L-methionine <=> ATP + L-Methionine + H2O (R00177, EC 2.5.1.6). Catalysed by S-adenosylmethionine synthetase: BK049_13605.
  5-Methyltetrahydrofolate <=> Tetrahydrofolate. 5-Methyltetrahydrofolate + L-Homocysteine <=> Tetrahydrofolate + L-Methionine (R00946, EC 2.1.1.13). Catalysed by 5-methyltetrahydrofolate--homocysteine methyltransferase: BK049_02770; methionine synthase / methylenetetrahydrofolate reductase (NADH): BK049_02765.
  Tetrahydrofolate <=> 5,10-Methylenetetrahydrofolate. [Protein]-S8-aminomethyldihydrolipoyllysine + Tetrahydrofolate <=> Dihydrolipoylprotein + 5,10-Methylenetetrahydrofolate + Ammonia (R04125, EC 2.1.2.10). Catalysed by glycine cleavage system T protein (aminomethyltransferase): BK049_15980.
  5,10-Methylenetetrahydrofolate <=> Dihydrofolate. dUMP + 5,10-Methylenetetrahydrofolate <=> Dihydrofolate + dTMP (R02101, EC 2.1.1.45). Catalysed by thymidylate synthase: BK049_17345.
  Dihydrofolate <=> Tetrahydrofolate. Tetrahydrofolate + NAD+ <=> Dihydrofolate + NADH + H+ (R00936, EC 1.5.1.3). Catalysed by dihydrofolate reductase: BK049_17350.
  Dihydrofolate <=> Tetrahydrofolate. Tetrahydrofolate + NADP+ <=> Dihydrofolate + NADPH + H+ (R00939, EC 1.5.1.3). Catalysed by dihydrofolate reductase: BK049_17350.
  5,10-Methylenetetrahydrofolate => 5-Methyltetrahydrofolate. 5-Methyltetrahydrofolate + NAD+ <=> 5,10-Methylenetetrahydrofolate + NADH + H+ (R07168, EC 1.5.1.54). Catalysed by methionine synthase / methylenetetrahydrofolate reductase (NADH): BK049_02765.
  5,10-Methenyltetrahydrofolate => Folinic acid. Folinic acid <=> 5,10-Methenyltetrahydrofolate + H2O (R02300, EC 2.1.2.10). Catalysed by glycine cleavage system T protein (aminomethyltransferase): BK049_15980.
  Folinic acid => 5,10-Methenyltetrahydrofolate. ATP + Folinic acid + H+ <=> ADP + Orthophosphate + 5,10-Methenyltetrahydrofolate (R02301, EC 6.3.3.2). Catalysed by 5-formyltetrahydrofolate cyclo-ligase: BK049_15830.
  5,10-Methenyltetrahydrofolate => Tetrahydrofolate. 5'-Phosphoribosylglycinamide + 5,10-Methenyltetrahydrofolate + H2O <=> 5'-Phosphoribosyl-N-formylglycinamide + Tetrahydrofolate (R04326, EC 2.1.2.2). Catalysed by phosphoribosylglycinamide formyltransferase 1: BK049_04765.
  10-Formyltetrahydrofolate => Tetrahydrofolate. 10-Formyltetrahydrofolate + H2O <=> Formate + Tetrahydrofolate (R00944, EC 3.5.1.10). Catalysed by formyltetrahydrofolate deformylase: BK049_01980.
  10-Formyltetrahydrofolate <=> Tetrahydrofolate. 10-Formyltetrahydrofolate + 5'-Phosphoribosylglycinamide <=> Tetrahydrofolate + 5'-Phosphoribosyl-N-formylglycinamide (R04325, EC 2.1.2.2). Catalysed by phosphoribosylglycinamide formyltransferase 1: BK049_04765.
  10-Formyltetrahydrofolate <=> Tetrahydrofolate. 10-Formyltetrahydrofolate + 1-(5'-Phosphoribosyl)-5-amino-4-imidazolecarboxamide <=> Tetrahydrofolate + 1-(5'-Phosphoribosyl)-5-formamido-4-imidazolecarboxamide (R04560, EC 2.1.2.3). Catalysed by phosphoribosylaminoimidazolecarboxamide formyltransferase / IMP cyclohydrolase: BK049_04760.
  L-Homocysteine => L-Methionine. S-Methyl-L-methionine + L-Homocysteine <=> 2 L-Methionine (R11063, EC 2.1.1.10). Catalysed by homocysteine S-methyltransferase: BK049_06840.
  Folate => Tetrahydrofolate. Tetrahydrofolate + 2 NAD+ <=> Folate + 2 NADH + 2 H+ (R00937, EC 1.5.1.3). Catalysed by dihydrofolate reductase: BK049_17350.
  Folate => Tetrahydrofolate. Tetrahydrofolate + 2 NADP+ <=> Folate + 2 NADPH + 2 H+ (R00940, EC 1.5.1.3). Catalysed by dihydrofolate reductase: BK049_17350.
  Folate <=> Dihydrofolate. Dihydrofolate + NAD+ <=> Folate + NADH + H+ (R02235, EC 1.5.1.3). Catalysed by dihydrofolate reductase: BK049_17350.
  Folate <=> Dihydrofolate. Dihydrofolate + NADP+ <=> Folate + NADPH + H+ (R02236, EC 1.5.1.3). Catalysed by dihydrofolate reductase: BK049_17350.

[Other genes on the map]
  BK049_15985: glycine dehydrogenase (aminomethyl-transferring) [K00282; EC 1.4.4.2]
  BK049_15990: glycine dehydrogenase (aminomethyl-transferring) [K00283; EC 1.4.4.2]
  BK049_01275: dihydrolipoyl dehydrogenase [K00382; EC 1.8.1.4]
  BK049_02125: dihydrolipoyl dehydrogenase [K00382; EC 1.8.1.4]
  BK049_05585: dihydrolipoyl dehydrogenase [K00382; EC 1.8.1.4]
  BK049_16200: dihydrolipoyl dehydrogenase [K00382; EC 1.8.1.4]
  BK049_12315: glycine cleavage system protein H [K02437]

[Modules complete in this genome]
  Tetrahydrofolate biosynthesis, GTP => THF (M00126)
  C1-unit interconversion, prokaryotes (M00140)
  Betaine biosynthesis, choline => betaine (M00555)
  Glycine cleavage system (M00621)
